2-oxoglutarate decarboxylation to succinyl-CoA in Pylaiella littoralis
Subsystem of phaeogem Pylaiella littoralis, a genome-scale metabolic model of Pylaiella littoralis. It holds 3 reactions and 12 genes.

reaction | equation | compartment | EC | gene rule | PMID
2OXOGLUTDECARB-RXN: 2-ketoglutarate dehydrogenase | 2-oxoglutarate + a [2-oxoglutarate dehydrogenase E2 protein] N6-lipoyl-L-lysine + H+ => a [2-oxoglutarate dehydrogenase E2 protein] N6-S-succinyldihydrolipoyl-L-lysine + CO2 | cytosol | - | (P_littoralis_Contig283_75_1) or (P_littoralis_Contig627_32_1) or (P_littoralis_Contig283_20_1 and P_littoralis_Contig283_65_4) or (P_littoralis_Contig283_75_1 and P_littoralis_Contig283_20_1 and P_littoralis_Contig283_65_4) or (P_littoralis_Contig50_26_1) | -
RXN0-1147: dihydrolipoamide S-succinyltransferase | CoA + a [2-oxoglutarate dehydrogenase E2 protein] N6-S-succinyldihydrolipoyl-L-lysine => succinyl-CoA + a [2-oxoglutarate dehydrogenase E2 protein] N6-dihydrolipoyl-L-lysine | cytosol | - | (P_littoralis_Contig43_229_1) or (P_littoralis_Contig43_225_1) or (P_littoralis_Contig588_31_9) or (P_littoralis_Contig353_6_1) | -
RXN-7716 | a [2-oxoglutarate dehydrogenase E2 protein] N6-dihydrolipoyl-L-lysine + NAD+ => a [2-oxoglutarate dehydrogenase E2 protein] N6-lipoyl-L-lysine + NADH + H+ | cytosol | - | (P_littoralis_Contig627_32_1) or (P_littoralis_Contig15_174_1) or (P_littoralis_Contig57_172_1) or (P_littoralis_Contig332_42_2) | -

Genes: P_littoralis_Contig283_75_1, P_littoralis_Contig627_32_1, P_littoralis_Contig283_20_1, P_littoralis_Contig283_65_4, P_littoralis_Contig50_26_1, P_littoralis_Contig15_174_1, P_littoralis_Contig57_172_1, P_littoralis_Contig332_42_2, P_littoralis_Contig43_229_1, P_littoralis_Contig43_225_1, P_littoralis_Contig588_31_9, P_littoralis_Contig353_6_1